Organism: Aliikangiella marina. Proteins placed by automatic annotation (unreviewed entries).

Member: glycine hydroxymethyltransferase (EC 2.1.2.1). Genes: glyA (FLL45_14595, A0A545TA37)
  (6R)-5,10-methylene-5,6,7,8-tetrahydrofolate + glycine + H2O = (6S)-5,6,7,8-tetrahydrofolate + L-serine [RHEA:15481]
Member: methylenetetrahydrofolate reductase (NADH) (EC 1.5.1.54); methylenetetrahydrofolate reductase [NAD(P)H] (EC 1.5.1.20). Genes: metF (FLL45_20235, A0A545T394)
  (6S)-5-methyl-5,6,7,8-tetrahydrofolate + NAD(+) = (6R)-5,10-methylene-5,6,7,8-tetrahydrofolate + NADH + H(+) [RHEA:19821]
Member: formate--tetrahydrofolate ligase (EC 6.3.4.3). Genes: fhs (FLL45_21680, A0A545T154)
  (6S)-5,6,7,8-tetrahydrofolate + formate + ATP = (6R)-10-formyltetrahydrofolate + ADP + phosphate [RHEA:20221]
Member: methenyltetrahydrofolate cyclohydrolase (EC 3.5.4.9); methylenetetrahydrofolate dehydrogenase (NADP(+)) (EC 1.5.1.5). Genes: folD (FLL45_10840, A0A545TDW8)
  (6R)-5,10-methenyltetrahydrofolate + H2O = (6R)-10-formyltetrahydrofolate + H(+) [RHEA:23700]
  (6R)-5,10-methylene-5,6,7,8-tetrahydrofolate + NADP(+) = (6R)-5,10-methenyltetrahydrofolate + NADPH [RHEA:22812]

Pathway: tetrahydrofolate interconversion (one-carbon metabolism) in Aliikangiella marina.
